L-histidine degradation into L-glutamate in Cecembia calidifontis

Class: Amino-acid degradation. Proteins placed by automatic annotation (unreviewed entries).

Sub-pathway: N-formimidoyl-L-glutamate from L-histidine
Step 1 of 3: histidine ammonia-lyase (EC 4.3.1.3). Genes: BC751_1897 (A0A4Q7P9S3)
  L-histidine = trans-urocanate + NH4(+) [RHEA:21232]
Step 2 of 3: urocanate hydratase (EC 4.2.1.49). Genes: BC751_1866 (A0A4Q7P9P1)
  4-imidazolone-5-propanoate = trans-urocanate + H2O [RHEA:13101]

Sub-pathway: L-glutamate from N-formimidoyl-L-glutamate (hydrolase route)
Step 1 of 1: formimidoylglutamase (EC 3.5.3.8). Genes: hutG (BC751_2432, A0A4Q7PA64)
  N-formimidoyl-L-glutamate + H2O = formamide + L-glutamate [RHEA:22492]
